External stimuli response > temperature > cold response > ICE-CBF cold acclimation transcriptional cascade > transcription factor (ICE1/2)
Secale cereale, MapMan bin assignment (PLAZA 5.0)

Identifier: 26.4.3.4.1
Parent bin: External stimuli response > temperature > cold response > ICE-CBF cold acclimation transcriptional cascade

Genes assigned to this bin (4):
- GWHGASIY017398
- GWHGASIY012666
- GWHGASIY005176
- GWHGASIY039474
